EMBL GEMs Geothrix fermentans DSM 14018, a genome-scale metabolic model of Geothrix fermentans DSM 14018: subsystems with one or two reactions
The model file names no subsystems; reactions are grouped by the subsystem or pathway that their identifiers have in BiGG, VMH, KEGG or MetaCyc, so a group may be only a fragment of its pathway.

Aromatic Acid Breakdown
- H+ [periplasm] + 3 Hydroxyphenylacetic acid [periplasm] -> H+ [cytosol] + 3 Hydroxyphenylacetic acid [cytosol]. HPA permease, encoded by WP_043484905.1.
- H+ + NADH + O2 + 3 Hydroxyphenylacetic acid -> H2O + NAD+ + 3-4-Dihydroxyphenylacetate in the cytosol. HPA monooxygenase (EC 1.14.14.9), no gene assigned.

Benzoate degradation
- CoA + 3-Oxoadipyl-CoA -> Acetyl-CoA + Succinyl-CoA in the cytosol. 3-oxoadipyl-CoA thiolase (EC 2.3.1.174), encoded by WP_026852181.1 or WP_026852633.1 or WP_026853753.1 or WP_043483310.1.

Aminosugars metabolism
- N-Acetyl-D-glucosamine 6-phosphate <-> N-Acetyl-D-glucosamine 1-phosphate in the cytosol. Phosphoacetylglucosamine mutase (EC 5.4.2.3), encoded by WP_026853664.1.

Propanoate metabolism
- ATP + CoA + Propionate (n-C3:0) -> AMP + Propanoyl-CoA + Diphosphate in the cytosol. Acetyl-CoA synthase (propionate) (EC 6.2.1.17), encoded by WP_026852725.1 or WP_026854069.1 or WP_026854152.1.
- ATP + Bicarbonate + Propanoyl-CoA -> ADP + H+ + (S)-Methylmalonyl-CoA + Phosphate in the cytosol. Propionyl-CoA carboxylase (EC 6.4.1.3), encoded by WP_026853151.1.

Pyruvate Met
- Acetyl phosphate + H2O -> Acetate + H+ + Phosphate in the cytosol. Acylphosphatase (2) (EC 3.6.1.7), encoded by WP_026852052.1.

Nucleotides
- DAMP + DATP <-> 2 DADP in the cytosol. Adenylate kinase (d form), encoded by WP_026852735.1.
- ATP + H+ + Sulfate -> Adenosine 5'-phosphosulfate + Diphosphate in the cytosol. Sulfate adenylyltransferase (EC 2.7.7.4), encoded by WP_026852657.1 and WP_026852658.1.

Coenzymes and prosthetic groups
- 5-amino-1-(5-phospho-D-ribosyl)imidazole + H2O -> 4-Amino-5-hydroxymethyl-2-methylpyrimidine + Glycolaldehyde + 0.5 O2 + Phosphate in the cytosol. 4 amino 5 hydroxymethyl 2 methylpyrimidine synthetase, encoded by WP_026853335.1.

Glycerolipid metabolism
- D-Glyceraldehyde + H+ + NADPH -> Glycerol + NADP+ in the cytosol. Alcohol dehydrogenase  glycerol  NADP (EC 1.1.1.72), encoded by WP_026854153.1.
- D-Glyceraldehyde + H2O + NAD+ -> (R)-Glycerate + 2 H+ + NADH in the cytosol. D-Glyceraldehyde dehydrogenase (EC 1.2.1.3), encoded by WP_052571858.1.

Redox Metabolism
- Formaldehyde + H2O + NAD+ -> Formate + 2 H+ + NADH in the cytosol. Aldehyde dehydrogenase  formaldehyde  NAD (EC 1.2.1.46), encoded by WP_026853595.1 or WP_052571858.1.

Carbohydrates and related molecules
- H2O + NAD+ + Propanal -> 2 H+ + NADH + Propionate (n-C3:0) in the cytosol. Aldehyde dehydrogenase  propanal  NAD, encoded by WP_052571858.1.

Ubiquinone Biosynthesis
- 2-Demethylmenaquinone 8 + S-Adenosyl-L-methionine + H+ -> S-Adenosyl-L-homocysteine + Menaquinol 8 in the cytosol. S-adenosylmethione:2-demthylmenaquinone methyltransferase (menaquinone 8), encoded by WP_026853243.1.

Other Amino Acid Metabolism
- D-Alanine + H2O + O2 -> Hydrogen peroxide + Ammonium + Pyruvate in the cytosol. D amino acid oxidase (EC 1.4.3.3), encoded by WP_026852964.1.

Folate biosynthesis
- Dihydroneopterin -> Glycolaldehyde + 2 Amino 4 hydroxy 6 hydroxymethyl 7 8 dihydropteridine in the cytosol. Dihydroneopterin aldolase, no gene assigned.
- 4-Aminobenzoate + 2 Amino 4 hydroxy 6 hydroxymethyl 7 8 dihydropteridine -> Dihydropteroate + H2O in the cytosol. Dihydropteroate synthase, encoded by WP_052571856.1.

UTP/CTP de novo Synthesis
- (S)-Dihydroorotate + Menaquinone 6 <-> Orotate + Menaquinol 6 in the cytosol. DHORD3 (EC 1.3.3.1), encoded by WP_026853914.1.

Cellulose Metabolism
- 124 H2O + Celluose (n=500 repeating units, beta-1,4 glc) -> 125 Cellulose (n=4 repeating units) in the extracellular space. Endoglucanase (beta-1,4 glc) (extracellular), encoded by WP_026853626.1.

Metal Respiration
- Fe3+ + Outer Membrane Cytochrome c reduced (high potential) -> Fe2+ + Outer Membrane Cytochrome c type oxidized (high potential) in the extracellular space. Fe (III) Reductase: G sulfurreducens, encoded by WP_026853343.1.

Respiratory chain
- NADP+ + Reduced ferredoxin <-> H+ + NADPH + Oxidized ferredoxin in the cytosol. FRDO (EC 1.18.1.2), no gene assigned.
- H+ + NADPH + Menaquinone 6 -> NADP+ + Menaquinol 6 in the cytosol. NADPHQR, encoded by WP_052572077.1.

One carbon pool by folate
- 5,6,7,8-Tetrahydrofolate + S Aminomethyldihydrolipoylprotein -> 5,10-Methylenetetrahydrofolate + Ammonium + Dihydrolipolprotein in the cytosol. Glycine cleavage complex (EC 2.1.2.10), encoded by WP_026853724.1.

Putative Transporters
- D-Glucarate [extracellular space] + H+ [extracellular space] <-> D-Glucarate [cytosol] + H+ [cytosol]. D-glucarate transport via proton symport, reversible, no gene assigned.
- 3-hydroxycinnamic acid [extracellular space] + H+ [extracellular space] <-> 3-hydroxycinnamic acid [cytosol] + H+ [cytosol]. 3-hydroxycinnamic acid transport via proton symport, reversible, encoded by WP_043484987.1.

Glutathione metabolism
- 2 Reduced glutathione + Hydrogen peroxide -> Oxidized glutathione + 2 H2O in the cytosol. Glutathione peridoxase (EC 1.11.1.9), encoded by WP_026852447.1.

Citrate cycle (TCA cycle)
- Isocitrate + NAD+ <-> 2-Oxoglutarate + CO2 + NADH in the cytosol. Isocitrate dehydrogenase (NAD) (EC 1.1.1.41), encoded by WP_026854027.1.

Fatty acid elongation
- Acetyl-CoA + 20 H+ + 7 Malonyl-CoA + 14 NADPH -> 7 CO2 + 8 CoA + 6 H2O + Hexadecanoate (n-C16:0) + 14 NADP+ in the cytosol. B-ketoacyl synthetase (palmitate, n-C16:0) (EC 2.3.1.85), encoded by WP_026852130.1 and WP_026852561.1.

Inositol phosphate metabolism
- D-Glucose 6-phosphate -> 1D-myo-Inositol 1-phosphate in the cytosol. Myo Inositol 1 phosphate synthase (EC 5.5.1.4), no gene assigned.

1 2 Propanediol Catabolism
- CoA + NAD+ + Propanal <-> H+ + NADH + Propanoyl-CoA in the cytosol. Methylmalonate-semialdehyde dehydrogenase (propanol) (EC 1.2.1.87), no gene assigned.

Membrane bioenergetics
- H+ + NADH + Menaquinone 7 -> NAD+ + Menaquinol 7 in the cytosol. NADH dehydrogenase  Menaquinone 7  no proton, encoded by WP_026853731.1.
- 2 H+ [cytosol] + Nitrate [cytosol] + Menaquinol 7 [cytosol] -> H2O [cytosol] + Nitrite [cytosol] + 2 H+ [extracellular space] + Menaquinone 7 [cytosol]. Nitrate reductase, no gene assigned.

Other
- H+ + Ammonia <-> Ammonium in the cytosol. Ammomnium proton dissociation, spontaneous (no gene).

Biomass and maintenance functions
- ATP + H2O -> ADP + H+ + Phosphate in the cytosol. Nucleoside-triphosphatase (ATP) (EC 3.6.4.9), encoded by WP_026853047.1 or WP_026853665.1 or WP_052571457.1 or WP_084511969.1.
- ATP + H2O -> ADP + H+ + Phosphate in the cytosol. ATP maintenance requirement (EC 3.6.1.15, 3.6.1.3, 3.6.1.5), spontaneous (no gene).

Nitrite metabolism
- Nitrate + Reduced thioredoxin -> H2O + Nitrite + Oxidized thioredoxin in the cytosol. NTRARz, encoded by WP_026852219.1.

Amino Acid Metabolism
- N2-Acetyl-L-ornithine + L-Glutamate <-> N-Acetyl-L-glutamate + Ornithine in the cytosol. Ornithine transacetylase (EC 2.3.1.35), encoded by WP_026853443.1.
- L-Homoserine + O-Phospho-L-serine -> O-Phospho-L-homoserine + L-Serine in the cytosol. Phosphoserine:homoserine phosphotransferase, no gene assigned.

Respiration
- ATP + Diphosphate -> ADP + Inorganic triphosphate in the cytosol. Polyphosphate kinase, encoded by WP_026852986.1 or WP_084512164.1.
- ATP + Phosphate -> ADP + Diphosphate in the cytosol. Polyphosphate kinase, encoded by WP_026852986.1 or WP_084512164.1.

Alanine, aspartate and glutamate metabolism
- Pyruvate + L-Serine <-> L-Alanine + Hydroxypyruvate in the cytosol. Serine-pyruvate aminotransferase (EC 2.6.1.51), no gene assigned.

Oxidoreduction of electron transfer metabolites
- H+ + NADPH + Succinyl-CoA <-> CoA + NADP+ + Succinic semialdehyde in the cytosol. Succinyl-coA reductase (NADPH) (EC 1.2.1.76), encoded by WP_052571858.1.

FUM transport
- Succinate [cytosol] + Fumarate [extracellular space] <-> Fumarate [cytosol] + Succinate [extracellular space]. Succinate:fumarate antiporter, encoded by WP_026853280.1.

Sulfur Cysteine and methionine metabolism
- 8 H+ + Sulfite + 6 Reduced ferredoxin -> 3 H2O + Hydrogen sulfide + 6 Oxidized ferredoxin in the cytosol. Ferredoxin-sulfite reductase (EC 1.8.7.1), encoded by WP_026852656.1.

Lipopolysaccharide biosynthesis
- DTDP-L-rhamnose + NADP+ <-> DTDP-4-dehydro-6-deoxy-L-mannose + H+ + NADPH in the cytosol. DTDP-4-dehydrorhamnose reductase (EC 1.1.1.133), no gene assigned.

Cofactor and Prosthetic Group Metabolism
- Hydrogen peroxide + Reduced thioredoxin -> 2 H2O + Oxidized thioredoxin in the cytosol. Hydrogen peroxide reductase (thioredoxin) (EC 1.11.1.16), encoded by (WP_026853033.1 and WP_026853182.1) or (WP_026853033.1 and WP_026853653.1) or (WP_026853033.1 and WP_043483480.1).

Tryptophan metabolism
- 2-Oxoglutarate + L-Tryptophan <-> L-Glutamate + Indolepyruvate in the cytosol. Tryptophan transaminase (EC 2.6.1.27), encoded by WP_026852800.1 or WP_084511859.1.

Aminosugar metabolism
- H2O + UDP-N-acetyl-D-glucosamine -> N-Acetyl-D-mannosamine + H+ + UDP in the cytosol. UDP-N-acetyl-D-glucosamine 2-epimerase (Hydrolysis) (EC 5.1.3.7), encoded by WP_026853121.1.